EMBL GEMs Virgibacillus dakarensis Marseille P3469: Glutamate metabolism
Organism: Virgibacillus dakarensis Marseille P3469
5 reactions and 6 genes.
The model file names no subsystems; reactions are grouped by the subsystem or pathway that their identifiers have in BiGG, VMH, KEGG or MetaCyc, so a group may be only a fragment of its pathway.

- ATP + L-Glutamate + Ammonium => ADP + L-Glutamine + H+ + Phosphate in the cytosol. Glutamine synthetase (EC 6.3.1.2), encoded by WP_088050281.1.
- L-Glutamine + H2O => L-Glutamate + Ammonium in the cytosol. Glutaminase (EC 6.3.5.5), encoded by WP_088053383.1.
- L-Glutamate + H2O + NAD+ => 2-Oxoglutarate + H+ + NADH + Ammonium in the cytosol. Glutamate dehydrogenase  NAD (EC 1.4.1.4), encoded by WP_088050485.1.
- L-Glutamate + H2O + NADP+ <=> 2-Oxoglutarate + H+ + NADPH + Ammonium in the cytosol. Glutamate dehydrogenase (NADP) (EC 1.4.1.4), encoded by WP_088051485.1.
- 2-Oxoglutarate + L-Glutamine + H+ + NADPH => 2 L-Glutamate + NADP+ in the cytosol. Glutamate synthase (NADPH) (EC 1.4.1.13), encoded by WP_088050269.1 and WP_088050270.1.

Genes: WP_088050281.1, WP_088050485.1, WP_088051485.1, WP_088053383.1, WP_088050269.1, WP_088050270.1